Organism: Acinetobacter ursingii ANC 3649. Proteins placed by automatic annotation (unreviewed entries).

Member: D-alanine--D-alanine ligase (EC 6.3.2.4). Genes: ddl (F942_03228, N9D6D1)
  2 D-alanine + ATP = D-alanyl-D-alanine + ADP + phosphate + H(+) [RHEA:11224]
Member: UDP-N-acetylmuramate dehydrogenase (EC 1.3.1.98). Genes: murB (F942_02221, N9DF95)
  UDP-N-acetyl-alpha-D-muramate + NADP(+) = UDP-N-acetyl-3-O-(1-carboxyvinyl)-alpha-D-glucosamine + NADPH + H(+) [RHEA:12248]
Member: glutamate racemase (EC 5.1.1.3). Genes: murI (F942_00302, N9DKZ9)
  L-glutamate = D-glutamate [RHEA:12813]
Member: UDP-N-acetylmuramoyl-L-alanine--D-glutamate ligase (EC 6.3.2.9). Genes: murD (F942_00663, N9DI83)
  UDP-N-acetyl-alpha-D-muramoyl-L-alanine + D-glutamate + ATP = UDP-N-acetyl-alpha-D-muramoyl-L-alanyl-D-glutamate + ADP + phosphate + H(+) [RHEA:16429]
Member: UDP-N-acetylglucosamine 1-carboxyvinyltransferase (EC 2.5.1.7). Genes: murA (F942_03054, N9DD30)
  phosphoenolpyruvate + UDP-N-acetyl-alpha-D-glucosamine = UDP-N-acetyl-3-O-(1-carboxyvinyl)-alpha-D-glucosamine + phosphate [RHEA:18681]
Member: UDP-N-acetylmuramate--L-alanine ligase (EC 6.3.2.8). Genes: murC (F942_03227, N9DCL1)
  UDP-N-acetyl-alpha-D-muramate + L-alanine + ATP = UDP-N-acetyl-alpha-D-muramoyl-L-alanine + ADP + phosphate + H(+) [RHEA:23372]
Member: UDP-N-acetylmuramoyl-L-alanyl-D-glutamate--2,6-diaminopimelate ligase (EC 6.3.2.13). Genes: murE (F942_00194, N9DKR1)
  UDP-N-acetyl-alpha-D-muramoyl-L-alanyl-D-glutamate + meso-2,6-diaminopimelate + ATP = UDP-N-acetyl-alpha-D-muramoyl-L-alanyl-gamma-D-glutamyl-meso-2,6-diaminopimelate + ADP + phosphate + H(+) [RHEA:23676]
Member: peptidoglycan glycosyltransferase (EC 2.4.99.28). Genes: ftsW (F942_00664, N9C4R2), F942_00198 (N9C5D8), F942_01901 (N9D903), mrdB (F942_02654, N9DE70), mtgA (F942_01668, U3H187)
  [GlcNAc-(1->4)-Mur2Ac(oyl-L-Ala-gamma-D-Glu-L-Lys-D-Ala-D-Ala)](n)-di-trans,octa-cis-undecaprenyl diphosphate + beta-D-GlcNAc-(1->4)-Mur2Ac(oyl-L-Ala-gamma-D-Glu-L-Lys-D-Ala-D-Ala)-di-trans,octa-cis-undecaprenyl diphosphate = [GlcNAc-(1->4)-Mur2Ac(oyl-L-Ala-gamma-D-Glu-L-Lys-D-Ala-D-Ala)](n+1)-di-trans,octa-cis-undecaprenyl diphosphate + di-trans,octa-cis-undecaprenyl diphosphate + H(+) [RHEA:23708]
Member: UDP-N-acetylmuramoyl-tripeptide--D-alanyl-D-alanine ligase (EC 6.3.2.10). Genes: murF (F942_00195, N9DEI5)
  D-alanyl-D-alanine + UDP-N-acetyl-alpha-D-muramoyl-L-alanyl-gamma-D-glutamyl-meso-2,6-diaminopimelate + ATP = UDP-N-acetyl-alpha-D-muramoyl-L-alanyl-gamma-D-glutamyl-meso-2,6-diaminopimeloyl-D-alanyl-D-alanine + ADP + phosphate + H(+) [RHEA:28374]
Member: phospho-N-acetylmuramoyl-pentapeptide-transferase (EC 2.7.8.13). Genes: mraY (F942_00196, N9DJV9)
  UDP-N-acetyl-alpha-D-muramoyl-L-alanyl-gamma-D-glutamyl-meso-2,6-diaminopimeloyl-D-alanyl-D-alanine + di-trans,octa-cis-undecaprenyl phosphate = di-trans,octa-cis-undecaprenyl diphospho-N-acetyl-alpha-D-muramoyl-L-alanyl-D-glutamyl-meso-2,6-diaminopimeloyl-D-alanyl-D-alanine + UMP [RHEA:28386]
Member: undecaprenyldiphospho-muramoylpentapeptide beta-N-acetylglucosaminyltransferase (EC 2.4.1.227). Genes: murG (F942_03226, N9BX94)
  di-trans,octa-cis-undecaprenyl diphospho-N-acetyl-alpha-D-muramoyl-L-alanyl-D-glutamyl-meso-2,6-diaminopimeloyl-D-alanyl-D-alanine + UDP-N-acetyl-alpha-D-glucosamine = di-trans,octa-cis-undecaprenyl diphospho-[N-acetyl-alpha-D-glucosaminyl-(1->4)]-N-acetyl-alpha-D-muramoyl-L-alanyl-D-glutamyl-meso-2,6-diaminopimeloyl-D-alanyl-D-alanine + UDP + H(+) [RHEA:31227]
Other members. Genes: ftsI (F942_00193, N9C5D3), F942_01764 (N9DAE3), mrdA (F942_01467, N9DB95), F942_02605 (N9DDF9), F942_01192 (N9DHA3), murJ (F942_00045, N9DJC9)

Pathway: peptidoglycan biosynthesis (cell wall biogenesis) in Acinetobacter ursingii ANC 3649.
